Glycerophospholipid metabolism in Brachyspira aalborgi PC3997IV
Subsystem of AGORA2 Brachyspira aalborgi PC3997IV, a genome-scale metabolic model of Brachyspira aalborgi PC3997IV, version 2.01. It holds 135 reactions and 14 genes.

- 14-methyl-hexa-decanoyl-ACP + CoA <=> acyl carrier protein + fa12coa,Anteiso-C17:0 CoA Anteisoheptadecanoyl-CoA in the cytosol. 14-methyl-hexa-decanoyl-ACP[acyl-carrier-protein] transferase (EC 2.3.1.180), encoded by Brachyspira_aalborgi_PC3997IV__.RAST.CDS.2468.
- 2-methylbutanoyl-CoA(4-) + acyl carrier protein <=> 2-methylbutanoyl-ACP,2-methylbutyryl-ACP + CoA in the cytosol. 2-methylbutanoyl-CoA[acyl-carrier-protein] transferase (EC 2.3.1.180), encoded by Brachyspira_aalborgi_PC3997IV__.RAST.CDS.2468.
- 12-methyl-tetra-decanoyl-ACP + CoA <=> acyl carrier protein + fa4coa,Anteiso-C15:0 CoA Anteisopentadecanoyl-CoA in the cytosol. 12-methyl-tetra-decanoyl-ACP[acyl-carrier-protein] transferase (EC 2.3.1.180), encoded by Brachyspira_aalborgi_PC3997IV__.RAST.CDS.2468.
- acyl carrier protein + isobutyryl-CoA(4-) <=> 2-methylpropionyl-ACP,isobutyryl-ACP + CoA in the cytosol. 2-methylpropionyl-CoA[acyl-carrier-protein] transferase (EC 2.3.1.180), encoded by Brachyspira_aalborgi_PC3997IV__.RAST.CDS.2468.
- 14-methyl-pentadecanoyl-ACP + CoA <=> acyl carrier protein + fa6coa,Iso-C16:0 CoA Isohexadecanoyl-CoA in the cytosol. 14-methyl-pentadecanoyl-ACP[acyl-carrier-protein] transferase (EC 2.3.1.180), encoded by Brachyspira_aalborgi_PC3997IV__.RAST.CDS.2468.
- 15-methyl-hexa-decanoyl-ACP + CoA <=> acyl carrier protein + fa11coa, Iso-C17:0 CoA Isoheptadecanoyl-CoA in the cytosol. 15-methyl-hexa-decanoyl-ACP[acyl-carrier-protein] transferase (EC 2.3.1.180), encoded by Brachyspira_aalborgi_PC3997IV__.RAST.CDS.2468.
- 13-methyl-tetra-decanoyl-ACP + CoA <=> acyl carrier protein + fa3coa,Iso-C15:0 CoA Isopentadecanoyl-CoA in the cytosol. 13-methyl-tetra-decanoyl-ACP[acyl-carrier-protein] transferase (EC 2.3.1.180), encoded by Brachyspira_aalborgi_PC3997IV__.RAST.CDS.2468.
- 12-methyl-tridecanoyl-ACP + CoA <=> acyl carrier protein + fa1coa,Iso-C14:0 CoA Isotetradecanoyl-CoA in the cytosol. 12-methyl-tridecanoyl-ACP[acyl-carrier-protein] transferase (EC 2.3.1.180), encoded by Brachyspira_aalborgi_PC3997IV__.RAST.CDS.2468.
- acyl carrier protein + Isovaleryl-CoA <=> 3-methylbutanoyl-ACP,isovaleryl-ACP + CoA in the cytosol. 3-methylbutanoyl-CoA[acyl-carrier-protein] transferase (EC 2.3.1.180), encoded by Brachyspira_aalborgi_PC3997IV__.RAST.CDS.2468.
- CoA + Palmitoyl-ACP (n-C16:0ACP) <=> acyl carrier protein + Palmitoyl-CoA (n-C16:0CoA) in the cytosol. hexadecanoyl-ACP[acyl-carrier-protein] transferase (EC 2.3.1.180), encoded by Brachyspira_aalborgi_PC3997IV__.RAST.CDS.2468.
- CoA + Octadecanoyl-ACP (n-C18:0ACP) <=> acyl carrier protein + Stearoyl-CoA (n-C18:0CoA) in the cytosol. stearyl-ACP[acyl-carrier-protein] transferase (EC 2.3.1.180), encoded by Brachyspira_aalborgi_PC3997IV__.RAST.CDS.2468.
- CoA + Myristoyl-ACP (n-C14:0ACP) <=> acyl carrier protein + Tetradecanoyl-CoA (n-C14:0CoA) in the cytosol. tetradecanoyl-ACP[acyl-carrier-protein] transferase (EC 2.3.1.180), encoded by Brachyspira_aalborgi_PC3997IV__.RAST.CDS.2468.
- 1-tetradecanoyl-sn-glycerol 3-phosphate + Tetradecanoyl-CoA (n-C14:0CoA) => CoA + 1,2-ditetradecanoyl-sn-glycerol 3-phosphate in the cytosol. myristoyl-1-acylglycerol-3-phosphate O-acyltransferase (EC 2.3.1.51), encoded by Brachyspira_aalborgi_PC3997IV__.RAST.CDS.936.
- CTP + H+ + 1,2-ditetradecanoyl-sn-glycerol 3-phosphate => CDP-1,2-ditetradecanoylglycerol + Diphosphate in the cytosol. CDP-diacylglycerol synthetase (n-C14:0) (EC 2.7.7.41), encoded by Brachyspira_aalborgi_PC3997IV__.RAST.CDS.2341.
- CDP-1,2-ditetradecanoylglycerol + Glycerol 3-phosphate => CMP + H+ + Phosphatidylglycerophosphate (ditetradecanoyl, n-C14:0) in the cytosol. Phosphatidylglycerol synthase (n-C14:0) (EC 2.7.8.5), encoded by Brachyspira_aalborgi_PC3997IV__.RAST.CDS.2100.
- 1-octadecanoyl-sn-glycerol 3-phosphate + Stearoyl-CoA (n-C18:0CoA) => CoA + 1,2-dioctadecanoyl-sn-glycerol 3-phosphate in the cytosol. stearoyl-1-acylglycerol-3-phosphate O-acyltransferase (EC 2.3.1.51), encoded by Brachyspira_aalborgi_PC3997IV__.RAST.CDS.936.
- CTP + H+ + 1,2-dioctadecanoyl-sn-glycerol 3-phosphate => CDP-1,2-dioctadecanoylglycerol + Diphosphate in the cytosol. CDP-diacylglycerol synthetase (n-C18:0) (EC 2.7.7.41), encoded by Brachyspira_aalborgi_PC3997IV__.RAST.CDS.2341.
- CDP-1,2-dioctadecanoylglycerol + Glycerol 3-phosphate => CMP + H+ + Phosphatidylglycerophosphate (dioctadecanoyl, n-C18:0) in the cytosol. Phosphatidylglycerol synthase (n-C18:0) (EC 2.7.8.5), encoded by Brachyspira_aalborgi_PC3997IV__.RAST.CDS.2100.
- H2O + Phosphatidylglycerophosphate (dioctadecanoyl, n-C18:0) => Phosphatidylglycerol (dioctadecanoyl, n-C18:0) + phosphate in the cytosol. phosphatidylglycerol phosphate phosphatase (n-C18:0) (EC 3.1.3.27), no gene assigned.
- 2 Phosphatidylglycerol (dioctadecanoyl, n-C18:0) <=> cardiolipin (tetraoctadecanoyl, n-C18:0) + Glycerol in the cytosol. stearoyl-cardiolipin synthase (EC 2.7.8.-), encoded by Brachyspira_aalborgi_PC3997IV__.RAST.CDS.2500 or Brachyspira_aalborgi_PC3997IV__.RAST.CDS.1910.
- 2 Phosphatidylglycerol (ditetradecanoyl, n-C14:0) <=> cardiolipin (tetratetradecanoyl, n-C14:0) + Glycerol in the cytosol. myristoyl-cardiolipin synthase (EC 2.7.8.-), encoded by Brachyspira_aalborgi_PC3997IV__.RAST.CDS.1910 or Brachyspira_aalborgi_PC3997IV__.RAST.CDS.2500.
- 2 Phosphatidylglycerol (dihexadecanoyl, n-C16:0) <=> cardiolipin (tetrahexadecanoyl, n-C16:0) + Glycerol in the cytosol. palmitoyl-cardiolipin synthase (EC 2.7.8.-), encoded by Brachyspira_aalborgi_PC3997IV__.RAST.CDS.1910 or Brachyspira_aalborgi_PC3997IV__.RAST.CDS.2500.
- 2 Phosphatidylglycerol (12-methyl-tetradecanoyl, anteiso-C15) <=> cardiolipin (12-methyl-tetradecanoyl, anteiso-C15) + Glycerol in the cytosol. anteisopentadecanoyl-cardiolipin synthase (EC 2.7.8.-), encoded by Brachyspira_aalborgi_PC3997IV__.RAST.CDS.1910 or Brachyspira_aalborgi_PC3997IV__.RAST.CDS.2500.
- 2 Phosphatidylglycerol (14-methyl-hexadecanoyl, anteiso-C17) <=> cardiolipin (14-methyl-hexadecanoyl, anteiso-C17) + Glycerol in the cytosol. anteisoheptadecanoyl-cardiolipin synthase (EC 2.7.8.-), encoded by Brachyspira_aalborgi_PC3997IV__.RAST.CDS.1910 or Brachyspira_aalborgi_PC3997IV__.RAST.CDS.2500.
- 2 Phosphatidylglycerol (12-methyltridecanoyl, iso-C14) <=> cardiolipin (12-methyl-tridecanoyl, iso-C14) + Glycerol in the cytosol. isotetradecanoyl-cardiolipin synthase (EC 2.7.8.-), encoded by Brachyspira_aalborgi_PC3997IV__.RAST.CDS.1910 or Brachyspira_aalborgi_PC3997IV__.RAST.CDS.2500.
- 2 Phosphatidylglycerol (13-methyltetradecanoyl, iso-C15) <=> cardiolipin (13-methyl-tetradecanoyl, iso-C15) + Glycerol in the cytosol. isopentadecanoyl-cardiolipin synthase (EC 2.7.8.-), encoded by Brachyspira_aalborgi_PC3997IV__.RAST.CDS.1910 or Brachyspira_aalborgi_PC3997IV__.RAST.CDS.2500.
- 2 Phosphatidylglycerol (14-methylpentadecanoyl, iso-C16) <=> cardiolipin (14-methyl-pentadecanoyl, iso-C16) + Glycerol in the cytosol. isohexadecanoyl-cardiolipin synthase (EC 2.7.8.-), encoded by Brachyspira_aalborgi_PC3997IV__.RAST.CDS.1910 or Brachyspira_aalborgi_PC3997IV__.RAST.CDS.2500.
- 2 Phosphatidylglycerol (15-methyl-hexadecanoyl, iso-C17) <=> cardiolipin (15-methyl-hexadecanoyl, iso-C17) + Glycerol in the cytosol. isoheptadecanoyl-cardiolipin synthase (EC 2.7.8.-), encoded by Brachyspira_aalborgi_PC3997IV__.RAST.CDS.1910 or Brachyspira_aalborgi_PC3997IV__.RAST.CDS.2500.
- Glycerol + NAD+ => glycerone + H+ + NADH in the cytosol. Glycerol dehydrogenase (EC 1.1.1.6), encoded by Brachyspira_aalborgi_PC3997IV__.RAST.CDS.2.
- ATP + Glycerol => ADP + Glycerol 3-phosphate + H+ in the cytosol. Glycerol Kinase (EC 2.7.1.30), encoded by Brachyspira_aalborgi_PC3997IV__.RAST.CDS.864.
- Dodecanoyl-ACP (n-C12:0ACP) + Glycerol 3-phosphate => 1-acyl-sn-glycerol 3-phosphate(2-) + acyl carrier protein in the cytosol. glycerol-3-phosphate acyltransferase (C12:0) (EC 2.3.1.15), encoded by Brachyspira_aalborgi_PC3997IV__.RAST.CDS.1005 and Brachyspira_aalborgi_PC3997IV__.RAST.CDS.627.
- 1-acyl-sn-glycerol 3-phosphate(2-) + Dodecanoyl-ACP (n-C12:0ACP) => acyl carrier protein + 1,2-didodecanoyl-sn-glycerol 3-phosphate in the cytosol. 1-tetradecanoyl-sn-glycerol 3-phosphate O-acyltransferase (n-C12:0) (EC 2.3.1.51), encoded by Brachyspira_aalborgi_PC3997IV__.RAST.CDS.936.
- CTP + H+ + 1,2-didodecanoyl-sn-glycerol 3-phosphate => CDP-1,2-didodecanoylglycerol + Diphosphate in the cytosol. CDP-diacylglycerol synthetase (n-C12:0) (EC 2.7.7.41), encoded by Brachyspira_aalborgi_PC3997IV__.RAST.CDS.2341.
- CDP-1,2-didodecanoylglycerol + Glycerol 3-phosphate => CMP + H+ + Phosphatidylglycerophosphate (didodecanoyl, n-C12:0) in the cytosol. Phosphatidylglycerol synthase (n-C12:0) (EC 2.7.8.5), encoded by Brachyspira_aalborgi_PC3997IV__.RAST.CDS.2100.
- 1-acyl-sn-glycerol 3-phosphate(2-) + H2O => laurate + Glycerol 3-phosphate + H+ in the cytosol. Lysophospholipase L1 (2-acylglycerophosphotidate, n-C12:0) (EC 3.1.1.5), encoded by Brachyspira_aalborgi_PC3997IV__.RAST.CDS.399.
- Glycerol 3-phosphate + Myristoyl-ACP (n-C14:0ACP) => 1-tetradecanoyl-sn-glycerol 3-phosphate + acyl carrier protein in the cytosol. glycerol-3-phosphate acyltransferase (C14:0) (EC 2.3.1.15), encoded by Brachyspira_aalborgi_PC3997IV__.RAST.CDS.1005 and Brachyspira_aalborgi_PC3997IV__.RAST.CDS.627.
- 1-tetradecanoyl-sn-glycerol 3-phosphate + Myristoyl-ACP (n-C14:0ACP) => acyl carrier protein + 1,2-ditetradecanoyl-sn-glycerol 3-phosphate in the cytosol. 1-tetradecanoyl-sn-glycerol 3-phosphate O-acyltransferase (n-C14:0) (EC 2.3.1.51), encoded by Brachyspira_aalborgi_PC3997IV__.RAST.CDS.936.
- 1-tetradecanoyl-sn-glycerol 3-phosphate + H2O => Glycerol 3-phosphate + H+ + tetradecanoate (n-C14:0) in the cytosol. Lysophospholipase L1 (2-acylglycerophosphotidate, n-C14:0) (EC 3.1.1.5), encoded by Brachyspira_aalborgi_PC3997IV__.RAST.CDS.399.
- Glycerol 3-phosphate + cis-tetradec-7-enoyl-[acyl-carrier protein] (n-C14:1) => 1-tetradec-7-enoyl-sn-glycerol 3-phosphate + acyl carrier protein in the cytosol. glycerol-3-phosphate acyltransferase (C14:1) (EC 2.3.1.15), encoded by Brachyspira_aalborgi_PC3997IV__.RAST.CDS.627 and Brachyspira_aalborgi_PC3997IV__.RAST.CDS.1005.
- 1-tetradec-7-enoyl-sn-glycerol 3-phosphate + cis-tetradec-7-enoyl-[acyl-carrier protein] (n-C14:1) => acyl carrier protein + 1,2-ditetradec-7-enoyl-sn-glycerol 3-phosphate in the cytosol. 1-tetradec-7-enoyl-sn-glycerol 3-phosphate O-acyltransferase (n-C14:1) (EC 2.3.1.51), encoded by Brachyspira_aalborgi_PC3997IV__.RAST.CDS.936.
- CTP + H+ + 1,2-ditetradec-7-enoyl-sn-glycerol 3-phosphate => CDP-1,2-ditetradec-7-enoylglycerol + Diphosphate in the cytosol. CDP-diacylglycerol synthetase (n-C14:1) (EC 2.7.7.41), encoded by Brachyspira_aalborgi_PC3997IV__.RAST.CDS.2341.
- CDP-1,2-ditetradec-7-enoylglycerol + Glycerol 3-phosphate => CMP + H+ + Phosphatidylglycerophosphate (ditetradec-7-enoyl, n-C14:1) in the cytosol. Phosphatidylglycerol synthase (n-C14:1) (EC 2.7.8.5), encoded by Brachyspira_aalborgi_PC3997IV__.RAST.CDS.2100.
- 1-tetradec-7-enoyl-sn-glycerol 3-phosphate + H2O => Glycerol 3-phosphate + H+ + tetradecenoate (n-C14:1) in the cytosol. Lysophospholipase L1 (2-acylglycerophosphotidate, n-C14:1) (EC 3.1.1.5), encoded by Brachyspira_aalborgi_PC3997IV__.RAST.CDS.399.
- Glycerol 3-phosphate + Palmitoyl-ACP (n-C16:0ACP) => 1-hexadecanoyl-sn-glycerol 3-phosphate + acyl carrier protein in the cytosol. glycerol-3-phosphate acyltransferase (C16:0) (EC 2.3.1.15), encoded by Brachyspira_aalborgi_PC3997IV__.RAST.CDS.1005 and Brachyspira_aalborgi_PC3997IV__.RAST.CDS.627.
- 1-hexadecanoyl-sn-glycerol 3-phosphate + Palmitoyl-CoA (n-C16:0CoA) => CoA + 1,2-dihexadecanoyl-sn-glycerol 3-phosphate in the cytosol. palmitoyl-1-acylglycerol-3-phosphate O-acyltransferase (EC 2.3.1.51), encoded by Brachyspira_aalborgi_PC3997IV__.RAST.CDS.936.
- CTP + H+ + 1,2-dihexadecanoyl-sn-glycerol 3-phosphate => CDP-1,2-dihexadecanoylglycerol + Diphosphate in the cytosol. CDP-diacylglycerol synthetase (n-C16:0) (EC 2.7.7.41), encoded by Brachyspira_aalborgi_PC3997IV__.RAST.CDS.2341.
- CDP-1,2-dihexadecanoylglycerol + Glycerol 3-phosphate => CMP + H+ + Phosphatidylglycerophosphate (dihexadecanoyl, n-C16:0) in the cytosol. Phosphatidylglycerol synthase (n-C16:0) (EC 2.7.8.5), encoded by Brachyspira_aalborgi_PC3997IV__.RAST.CDS.2100.
- 1-hexadecanoyl-sn-glycerol 3-phosphate + Palmitoyl-ACP (n-C16:0ACP) => acyl carrier protein + 1,2-dihexadecanoyl-sn-glycerol 3-phosphate in the cytosol. 1-hexadecanoyl-sn-glycerol 3-phosphate O-acyltransferase (n-C16:0) (EC 2.3.1.51), encoded by Brachyspira_aalborgi_PC3997IV__.RAST.CDS.936.
- 1-hexadecanoyl-sn-glycerol 3-phosphate + H2O => Glycerol 3-phosphate + H+ + Hexadecanoate (n-C16:0) in the cytosol. Lysophospholipase L1 (2-acylglycerophosphotidate, n-C16:0) (EC 3.1.1.5), encoded by Brachyspira_aalborgi_PC3997IV__.RAST.CDS.399.
- Glycerol 3-phosphate + cis-hexadec-9-enoyl-[acyl-carrier protein] (n-C16:1) => 1-hexadec-9-enoyl-sn-glycerol 3-phosphate + acyl carrier protein in the cytosol. glycerol-3-phosphate acyltransferase (C16:1) (EC 2.3.1.15), encoded by Brachyspira_aalborgi_PC3997IV__.RAST.CDS.1005 and Brachyspira_aalborgi_PC3997IV__.RAST.CDS.627.
- 1-hexadec-9-enoyl-sn-glycerol 3-phosphate + cis-hexadec-9-enoyl-[acyl-carrier protein] (n-C16:1) => acyl carrier protein + 1,2-dihexadec-9-enoyl-sn-glycerol 3-phosphate in the cytosol. 1-hexadec-7-enoyl-sn-glycerol 3-phosphate O-acyltransferase (n-C16:1) (EC 2.3.1.51), encoded by Brachyspira_aalborgi_PC3997IV__.RAST.CDS.936.
- CTP + H+ + 1,2-dihexadec-9-enoyl-sn-glycerol 3-phosphate => CDP-1,2-dihexadec-9-enoylglycerol + Diphosphate in the cytosol. CDP-diacylglycerol synthetase (n-C16:1) (EC 2.7.7.41), encoded by Brachyspira_aalborgi_PC3997IV__.RAST.CDS.2341.
- CDP-1,2-dihexadec-9-enoylglycerol + Glycerol 3-phosphate => CMP + H+ + Phosphatidylglycerophosphate (dihexadec-9-enoyl, n-C16:1) in the cytosol. Phosphatidylglycerol synthase (n-C16:1) (EC 2.7.8.5), encoded by Brachyspira_aalborgi_PC3997IV__.RAST.CDS.2100.
- 1-hexadec-9-enoyl-sn-glycerol 3-phosphate + H2O => Glycerol 3-phosphate + H+ + Hexadecenoate (n-C16:1) in the cytosol. Lysophospholipase L1 (2-acylglycerophosphotidate, n-C16:1) (EC 3.1.1.5), encoded by Brachyspira_aalborgi_PC3997IV__.RAST.CDS.399.
- Glycerol 3-phosphate + Octadecanoyl-ACP (n-C18:0ACP) => 1-octadecanoyl-sn-glycerol 3-phosphate + acyl carrier protein in the cytosol. glycerol-3-phosphate acyltransferase (C18:0) (EC 2.3.1.15), encoded by Brachyspira_aalborgi_PC3997IV__.RAST.CDS.1005 and Brachyspira_aalborgi_PC3997IV__.RAST.CDS.627.
- 1-octadecanoyl-sn-glycerol 3-phosphate + Octadecanoyl-ACP (n-C18:0ACP) => acyl carrier protein + 1,2-dioctadecanoyl-sn-glycerol 3-phosphate in the cytosol. 1-octadecanoyl-sn-glycerol 3-phosphate O-acyltransferase (n-C18:0) (EC 2.3.1.51), encoded by Brachyspira_aalborgi_PC3997IV__.RAST.CDS.936.
- 1-octadecanoyl-sn-glycerol 3-phosphate + H2O => Glycerol 3-phosphate + H+ + octadecanoate (n-C18:0) in the cytosol. Lysophospholipase L1 (2-acylglycerophosphotidate, n-C18:0) (EC 3.1.1.5), encoded by Brachyspira_aalborgi_PC3997IV__.RAST.CDS.399.
- Glycerol 3-phosphate + cis-octadec-11-enoyl-[acyl-carrier protein] (n-C18:1) => 1-octadec-11-enoyl-sn-glycerol 3-phosphate + acyl carrier protein in the cytosol. glycerol-3-phosphate acyltransferase (C18:1) (EC 2.3.1.15), encoded by Brachyspira_aalborgi_PC3997IV__.RAST.CDS.1005 and Brachyspira_aalborgi_PC3997IV__.RAST.CDS.627.
- 1-octadec-11-enoyl-sn-glycerol 3-phosphate + cis-octadec-11-enoyl-[acyl-carrier protein] (n-C18:1) => acyl carrier protein + 1,2-dioctadec-11-enoyl-sn-glycerol 3-phosphate in the cytosol. 1-octadec-7-enoyl-sn-glycerol 3-phosphate O-acyltransferase (n-C18:1) (EC 2.3.1.51), encoded by Brachyspira_aalborgi_PC3997IV__.RAST.CDS.936.
- CTP + H+ + 1,2-dioctadec-11-enoyl-sn-glycerol 3-phosphate => CDP-1,2-dioctadec-11-enoylglycerol + Diphosphate in the cytosol. CDP-diacylglycerol synthetase (n-C18:1) (EC 2.7.7.41), encoded by Brachyspira_aalborgi_PC3997IV__.RAST.CDS.2341.
- CDP-1,2-dioctadec-11-enoylglycerol + Glycerol 3-phosphate => CMP + H+ + Phosphatidylglycerophosphate (dioctadec-11-enoyl, n-C18:1) in the cytosol. Phosphatidylglycerol synthase (n-C18:1) (EC 2.7.8.5), encoded by Brachyspira_aalborgi_PC3997IV__.RAST.CDS.2100.
- 1-octadec-11-enoyl-sn-glycerol 3-phosphate + H2O => Glycerol 3-phosphate + H+ + octadecenoate (n-C18:1) in the cytosol. Lysophospholipase L1 (2-acylglycerophosphotidate, n-C18:1) (EC 3.1.1.5), encoded by Brachyspira_aalborgi_PC3997IV__.RAST.CDS.399.
- fa4coa,Anteiso-C15:0 CoA Anteisopentadecanoyl-CoA + Glycerol 3-phosphate + H+ => 1-anteisopentadecanoyl-sn-glycerol 3-phosphate (12-methyl-tetradecanoyl, anteiso-C15) + CoA in the cytosol. anteisopentadecanoyl-glycerol-3-phosphate O-acyltransferase (EC 2.3.1.15), encoded by Brachyspira_aalborgi_PC3997IV__.RAST.CDS.627 and Brachyspira_aalborgi_PC3997IV__.RAST.CDS.1005.
- 1-anteisopentadecanoyl-sn-glycerol 3-phosphate (12-methyl-tetradecanoyl, anteiso-C15) + fa4coa,Anteiso-C15:0 CoA Anteisopentadecanoyl-CoA => CoA + H+ + 1,2-dianteisopentadecanoyl-sn-glycerol 3-phosphate (12-methyl-tetradecanoyl, anteiso-C15) in the cytosol. anteisopentadecanoyl-1-acylglycerol-3-phosphate O-acyltransferase (EC 2.3.1.51), encoded by Brachyspira_aalborgi_PC3997IV__.RAST.CDS.936.
- CTP + H+ + 1,2-dianteisopentadecanoyl-sn-glycerol 3-phosphate (12-methyl-tetradecanoyl, anteiso-C15) => CDP-1,2-dianteisopentadecanoylglycerol (12-methyl-tetradecanoyl, anteiso-C15) + Diphosphate in the cytosol. anteisopentadecanoyl-phosphatidate cytidylyltransferase (EC 2.7.7.41), encoded by Brachyspira_aalborgi_PC3997IV__.RAST.CDS.2341.
- CDP-1,2-dianteisopentadecanoylglycerol (12-methyl-tetradecanoyl, anteiso-C15) + Glycerol 3-phosphate => CMP + H+ + Phosphatidylglycerophosphate (12-methyl-tetradecanoyl, anteiso-C15) in the cytosol. anteisopentadecanoyl-CDPdiacylglycerolsn-glycerol-3-phosphate 3-phosphatidyltransferase (EC 2.7.8.5), encoded by Brachyspira_aalborgi_PC3997IV__.RAST.CDS.2100.
- fa12coa,Anteiso-C17:0 CoA Anteisoheptadecanoyl-CoA + Glycerol 3-phosphate => 1-anteisoheptadecanoyl-sn-glycerol 3-phosphate (14-methyl-hexadecanoyl, anteiso-C17) + CoA in the cytosol. anteisoheptadecanoyl-glycerol-3-phosphate O-acyltransferase (EC 2.3.1.15), encoded by Brachyspira_aalborgi_PC3997IV__.RAST.CDS.1005 and Brachyspira_aalborgi_PC3997IV__.RAST.CDS.627.
- 1-anteisoheptadecanoyl-sn-glycerol 3-phosphate (14-methyl-hexadecanoyl, anteiso-C17) + fa12coa,Anteiso-C17:0 CoA Anteisoheptadecanoyl-CoA => CoA + 1,2-dianteisoheptadecanoyl-sn-glycerol 3-phosphate (14-methyl-hexadecanoyl, anteiso-C17) in the cytosol. anteisoheptadecanoyl-1-acylglycerol-3-phosphate O-acyltransferase (EC 2.3.1.51), encoded by Brachyspira_aalborgi_PC3997IV__.RAST.CDS.936.
- CTP + H+ + 1,2-dianteisoheptadecanoyl-sn-glycerol 3-phosphate (14-methyl-hexadecanoyl, anteiso-C17) => CDP-1,2-dianteisoheptadecanoylglycerol (14-methyl-hexadecanoyl, anteiso-C17) + Diphosphate in the cytosol. anteisoheptadecanoyl-phosphatidate cytidylyltransferase (EC 2.7.7.41), encoded by Brachyspira_aalborgi_PC3997IV__.RAST.CDS.2341.
- CDP-1,2-dianteisoheptadecanoylglycerol (14-methyl-hexadecanoyl, anteiso-C17) + Glycerol 3-phosphate => CMP + H+ + Phosphatidylglycerophosphate (14-methyl-hexadecanoyl, anteiso-C17) in the cytosol. anteisoheptadecanoyl-CDPdiacylglycerolsn-glycerol-3-phosphate 3-phosphatidyltransferase (EC 2.7.8.5), encoded by Brachyspira_aalborgi_PC3997IV__.RAST.CDS.2100.
- H2O + Phosphatidylglycerophosphate (14-methyl-hexadecanoyl, anteiso-C17) => Phosphatidylglycerol (14-methyl-hexadecanoyl, anteiso-C17) + phosphate in the cytosol. anteisoheptadecanoyl-Phosphatidylglycerophosphate phosphohydrolase (EC 3.1.3.27), no gene assigned.
- CDP-1,2-dianteisoheptadecanoylglycerol (14-methyl-hexadecanoyl, anteiso-C17) + L-serine => CMP + H+ + Phosphatidylserine (14-methyl-hexadecanoyl, anteiso-C17) in the cytosol. anteisoheptadecanoyl-CDPdiacylglycerol-serine O-phosphatidyltransferase (EC 2.7.8.8), no gene assigned.
- H+ + Phosphatidylserine (14-methyl-hexadecanoyl, anteiso-C17) => CO2 + Phosphatidylethanolamine (14-methyl-hexadecanoyl, anteiso-C17) in the cytosol. anteisoheptadecanoyl-phosphatidylserine decarboxylase (EC 4.1.1.65), no gene assigned.
- Glycerol 3-phosphate + H+ + fa1coa,Iso-C14:0 CoA Isotetradecanoyl-CoA => 1-isotetradecanoyl-sn-glycerol 3-phosphate (12-methyl-tridecanoyl, iso-C14) + CoA in the cytosol. isotetradecanoyl-glycerol-3-phosphate O-acyltransferase (EC 2.3.1.15), encoded by Brachyspira_aalborgi_PC3997IV__.RAST.CDS.627 and Brachyspira_aalborgi_PC3997IV__.RAST.CDS.1005.
- 1-isotetradecanoyl-sn-glycerol 3-phosphate (12-methyl-tridecanoyl, iso-C14) + fa1coa,Iso-C14:0 CoA Isotetradecanoyl-CoA => CoA + H+ + 1,2-diisotetradecanoyl-sn-glycerol 3-phosphate (12-methyl-tridecanoyl, iso-C14) in the cytosol. isotetradecanoyl-1-acylglycerol-3-phosphate O-acyltransferase (EC 2.3.1.51), encoded by Brachyspira_aalborgi_PC3997IV__.RAST.CDS.936.
- CTP + H+ + 1,2-diisotetradecanoyl-sn-glycerol 3-phosphate (12-methyl-tridecanoyl, iso-C14) => CDP-1,2-diisotetradecanoylglycerol (12-methyl-tridecanoyl, iso-C14) + Diphosphate in the cytosol. isotetradecanoyl-phosphatidate cytidylyltransferase (EC 2.7.7.41), encoded by Brachyspira_aalborgi_PC3997IV__.RAST.CDS.2341.
- CDP-1,2-diisotetradecanoylglycerol (12-methyl-tridecanoyl, iso-C14) + Glycerol 3-phosphate => CMP + H+ + Phosphatidylglycerophosphate (12-methyltridecanoyl, iso-C14) in the cytosol. isotetradecanoyl-CDPdiacylglycerolsn-glycerol-3-phosphate 3-phosphatidyltransferase (EC 2.7.8.5), encoded by Brachyspira_aalborgi_PC3997IV__.RAST.CDS.2100.
- Glycerol 3-phosphate + H+ + fa3coa,Iso-C15:0 CoA Isopentadecanoyl-CoA => 1-isopentadecanoyl-sn-glycerol 3-phosphate (13-methyl-tetradecanoyl, iso-C15) + CoA in the cytosol. isopentadecanoyl-glycerol-3-phosphate O-acyltransferase (EC 2.3.1.15), encoded by Brachyspira_aalborgi_PC3997IV__.RAST.CDS.1005 and Brachyspira_aalborgi_PC3997IV__.RAST.CDS.627.
- 1-isopentadecanoyl-sn-glycerol 3-phosphate (13-methyl-tetradecanoyl, iso-C15) + fa3coa,Iso-C15:0 CoA Isopentadecanoyl-CoA => CoA + H+ + 1,2-diisopentadecanoyl-sn-glycerol 3-phosphate (13-methyl-tetradecanoyl, iso-C15) in the cytosol. isopentadecanoyl-1-acylglycerol-3-phosphate O-acyltransferase (EC 2.3.1.51), encoded by Brachyspira_aalborgi_PC3997IV__.RAST.CDS.936.
- CTP + H+ + 1,2-diisopentadecanoyl-sn-glycerol 3-phosphate (13-methyl-tetradecanoyl, iso-C15) => CDP-1,2-diisopentadecanoylglycerol (13-methyl-tetradecanoyl, iso-C15) + Diphosphate in the cytosol. isopentadecanoyl-phosphatidate cytidylyltransferase (EC 2.7.7.41), encoded by Brachyspira_aalborgi_PC3997IV__.RAST.CDS.2341.
- CDP-1,2-diisopentadecanoylglycerol (13-methyl-tetradecanoyl, iso-C15) + Glycerol 3-phosphate => CMP + H+ + Phosphatidylglycerophosphate (13-methyltetradecanoyl, iso-C15) in the cytosol. isopentadecanoyl-CDPdiacylglycerolsn-glycerol-3-phosphate 3-phosphatidyltransferase (EC 2.7.8.5), encoded by Brachyspira_aalborgi_PC3997IV__.RAST.CDS.2100.
- Glycerol 3-phosphate + H+ + fa6coa,Iso-C16:0 CoA Isohexadecanoyl-CoA => 1-isohexadecanoyl-sn-glycerol 3-phosphate (14-methyl-pentadecanoyl, iso-C16) + CoA in the cytosol. isohexadecanoyl-glycerol-3-phosphate O-acyltransferase (EC 2.3.1.15), encoded by Brachyspira_aalborgi_PC3997IV__.RAST.CDS.627 and Brachyspira_aalborgi_PC3997IV__.RAST.CDS.1005.
- 1-isohexadecanoyl-sn-glycerol 3-phosphate (14-methyl-pentadecanoyl, iso-C16) + fa6coa,Iso-C16:0 CoA Isohexadecanoyl-CoA => CoA + H+ + 1,2-diisohexadecanoyl-sn-glycerol 3-phosphate (14-methyl-pentadecanoyl, iso-C16) in the cytosol. isohexadecanoyl-1-acylglycerol-3-phosphate O-acyltransferase (EC 2.3.1.51), encoded by Brachyspira_aalborgi_PC3997IV__.RAST.CDS.936.
- CTP + H+ + 1,2-diisohexadecanoyl-sn-glycerol 3-phosphate (14-methyl-pentadecanoyl, iso-C16) => CDP-1,2-diisohexadecanoylglycerol (14-methyl-pentadecanoyl, iso-C16) + Diphosphate in the cytosol. isohexadecanoyl-phosphatidate cytidylyltransferase (EC 2.7.7.41), encoded by Brachyspira_aalborgi_PC3997IV__.RAST.CDS.2341.
- CDP-1,2-diisohexadecanoylglycerol (14-methyl-pentadecanoyl, iso-C16) + Glycerol 3-phosphate => CMP + H+ + Phosphatidylglycerophosphate (14-methylpentadecanoyl, iso-C16) in the cytosol. isohexadecanoyl-CDPdiacylglycerolsn-glycerol-3-phosphate 3-phosphatidyltransferase (EC 2.7.8.5), encoded by Brachyspira_aalborgi_PC3997IV__.RAST.CDS.2100.
- Glycerol 3-phosphate + fa11coa, Iso-C17:0 CoA Isoheptadecanoyl-CoA => 1-isoheptadecanoyl-sn-glycerol 3-phosphate (15-methyl-hexadecanoyl, iso-C17) + CoA in the cytosol. isoheptadecanoyl-glycerol-3-phosphate O-acyltransferase (EC 2.3.1.15), encoded by Brachyspira_aalborgi_PC3997IV__.RAST.CDS.1005 and Brachyspira_aalborgi_PC3997IV__.RAST.CDS.627.
- 1-isoheptadecanoyl-sn-glycerol 3-phosphate (15-methyl-hexadecanoyl, iso-C17) + fa11coa, Iso-C17:0 CoA Isoheptadecanoyl-CoA => CoA + 1,2-diisoheptadecanoyl-sn-glycerol 3-phosphate (15-methyl-hexadecanoyl, iso-C17) in the cytosol. isoheptadecanoyl-1-acylglycerol-3-phosphate O-acyltransferase (EC 2.3.1.51), encoded by Brachyspira_aalborgi_PC3997IV__.RAST.CDS.936.
- CTP + H+ + 1,2-diisoheptadecanoyl-sn-glycerol 3-phosphate (15-methyl-hexadecanoyl, iso-C17) => CDP-1,2-diisoheptadecanoylglycerol (15-methyl-hexadecanoyl, iso-C17) + Diphosphate in the cytosol. isoheptadecanoyl-phosphatidate cytidylyltransferase (EC 2.7.7.41), encoded by Brachyspira_aalborgi_PC3997IV__.RAST.CDS.2341.
- CDP-1,2-diisoheptadecanoylglycerol (15-methyl-hexadecanoyl, iso-C17) + Glycerol 3-phosphate => CMP + H+ + Phosphatidylglycerophosphate (15-methyl-hexadecanoyl, iso-C17) in the cytosol. isoheptadecanoyl-CDPdiacylglycerolsn-glycerol-3-phosphate 3-phosphatidyltransferase (EC 2.7.8.5), encoded by Brachyspira_aalborgi_PC3997IV__.RAST.CDS.2100.
- H2O + Phosphatidylglycerophosphate (15-methyl-hexadecanoyl, iso-C17) => Phosphatidylglycerol (15-methyl-hexadecanoyl, iso-C17) + phosphate in the cytosol. isoheptadecanoyl-Phosphatidylglycerophosphate phosphohydrolase (EC 3.1.3.27), no gene assigned.
- CDP-1,2-diisoheptadecanoylglycerol (15-methyl-hexadecanoyl, iso-C17) + L-serine => CMP + H+ + Phosphatidylserine (15-methyl-hexadecanoyl, iso-C17) in the cytosol. isoheptadecanoyl-CDPdiacylglycerol-serine O-phosphatidyltransferase (EC 2.7.8.8), no gene assigned.
- H+ + Phosphatidylserine (15-methyl-hexadecanoyl, iso-C17) => CO2 + Phosphatidylethanolamine (15-methyl-hexadecanoyl, iso-C17) in the cytosol. isoheptadecanoyl-phosphatidylserine decarboxylase (EC 4.1.1.65), no gene assigned.
- Glycerol 3-phosphate + NAD+ <=> Dihydroxyacetone phosphate + H+ + NADH in the cytosol. Glycerol-3-Phosphate Dehydrogenase (NAD) (EC 1.1.1.94), encoded by Brachyspira_aalborgi_PC3997IV__.RAST.CDS.215.
- Glycerol 3-phosphate + NADP+ => Dihydroxyacetone phosphate + H+ + NADPH in the cytosol. glycerol-3-phosphate dehydrogenase (NADP) (EC 1.1.1.94), encoded by Brachyspira_aalborgi_PC3997IV__.RAST.CDS.215.
- CDP-1,2-dioctadecanoylglycerol + L-serine => CMP + H+ + phosphatidylserine (dioctadecanoyl, n-C18:0) in the cytosol. Phosphatidylserine syntase (n-C18:0) (EC 2.7.8.8), no gene assigned.
- H+ + phosphatidylserine (dioctadecanoyl, n-C18:0) => CO2 + phosphatidylethanolamine (dioctadecanoyl, n-C18:0) in the cytosol. Phosphatidylserine decarboxylase (n-C18:0) (EC 4.1.1.65), no gene assigned.
- Acetyl-CoA + H2O + 2,3,4,5-Tetrahydrodipicolinate <=> N Acetyl L 2 amino 6 oxopimelate + CoA in the cytosol. apolipoprotein N acyl transferase (EC 2.3.1.-), encoded by Brachyspira_aalborgi_PC3997IV__.RAST.CDS.1224.
- sn-Glycero-3-phosphocholine + H2O => Choline + Glycerol 3-phosphate + H+ in the cytosol. Glycerophosphodiester Phosphodiesterase (Glycerophosphocholine) (EC 3.1.4.2, 3.1.4.46), encoded by Brachyspira_aalborgi_PC3997IV__.RAST.CDS.731.
- 1-Acyl-sn-glycero-3-phosphoethanolamine (n-C12:0) + H2O => laurate + sn-Glycero-3-phosphoethanolamine + H+ in the cytosol. Lysophospholipase L1 (2-acylglycerophosphoethanolamine, n-C12:0) (EC 3.1.1.5), encoded by Brachyspira_aalborgi_PC3997IV__.RAST.CDS.399.
- sn-Glycero-3-phosphoethanolamine + H2O => Ethanolamine + Glycerol 3-phosphate + H+ in the cytosol. Glycerophosphodiester phosphodiesterase (Glycerophosphoethanolamine) (EC 3.1.4.46), encoded by Brachyspira_aalborgi_PC3997IV__.RAST.CDS.731.
- 1-Acyl-sn-glycero-3-phosphoethanolamine (n-C14:0) + H2O => sn-Glycero-3-phosphoethanolamine + H+ + tetradecanoate (n-C14:0) in the cytosol. Lysophospholipase L1 (2-acylglycerophosphoethanolamine, n-C14:0) (EC 3.1.1.5), encoded by Brachyspira_aalborgi_PC3997IV__.RAST.CDS.399.
- 1-Acyl-sn-glycero-3-phosphoethanolamine (n-C14:1) + H2O => sn-Glycero-3-phosphoethanolamine + H+ + tetradecenoate (n-C14:1) in the cytosol. Lysophospholipase L1 (2-acylglycerophosphoethanolamine, n-C14:1) (EC 3.1.1.5), encoded by Brachyspira_aalborgi_PC3997IV__.RAST.CDS.399.
- 1-Acyl-sn-glycero-3-phosphoethanolamine (n-C16:0) + H2O => sn-Glycero-3-phosphoethanolamine + H+ + Hexadecanoate (n-C16:0) in the cytosol. Lysophospholipase L1 (2-acylglycerophosphoethanolamine, n-C16:0) (EC 3.1.1.5), encoded by Brachyspira_aalborgi_PC3997IV__.RAST.CDS.399.
- 1-Acyl-sn-glycero-3-phosphoethanolamine (n-C16:1) + H2O => sn-Glycero-3-phosphoethanolamine + H+ + Hexadecenoate (n-C16:1) in the cytosol. Lysophospholipase L1 (2-acylglycerophosphoethanolamine, n-C16:1) (EC 3.1.1.5), encoded by Brachyspira_aalborgi_PC3997IV__.RAST.CDS.399.
- 1-Acyl-sn-glycero-3-phosphoethanolamine (n-C18:0) + H2O => sn-Glycero-3-phosphoethanolamine + H+ + octadecanoate (n-C18:0) in the cytosol. Lysophospholipase L1 (2-acylglycerophosphoethanolamine, n-C18:0) (EC 3.1.1.5), encoded by Brachyspira_aalborgi_PC3997IV__.RAST.CDS.399.
- 1-Acyl-sn-glycero-3-phosphoethanolamine (n-C18:1) + H2O => sn-Glycero-3-phosphoethanolamine + H+ + octadecenoate (n-C18:1) in the cytosol. Lysophospholipase L1 (2-acylglycerophosphoethanolamine, n-C18:1) (EC 3.1.1.5), encoded by Brachyspira_aalborgi_PC3997IV__.RAST.CDS.399.
- 1-Acyl-sn-glycero-3-phosphoglycerol (n-C12:0) + H2O => laurate + Glycerophosphoglycerol + H+ in the cytosol. Lysophospholipase L1 (2-acylglycerophosphoglycerol, n-C12:0) (EC 3.1.1.5), encoded by Brachyspira_aalborgi_PC3997IV__.RAST.CDS.399.
- Glycerophosphoglycerol + H2O => Glycerol 3-phosphate + Glycerol + H+ in the cytosol. Glycerophosphodiester phosphodiesterase (Glycerophosphoglycerol) (EC 3.1.4.46), encoded by Brachyspira_aalborgi_PC3997IV__.RAST.CDS.731.
- 1-Acyl-sn-glycero-3-phosphoglycerol (n-C14:0) + H2O => Glycerophosphoglycerol + H+ + tetradecanoate (n-C14:0) in the cytosol. Lysophospholipase L1 (2-acylglycerophosphoglycerol, n-C14:0) (EC 3.1.1.5), encoded by Brachyspira_aalborgi_PC3997IV__.RAST.CDS.399.
- 1-Acyl-sn-glycero-3-phosphoglycerol (n-C14:1) + H2O => Glycerophosphoglycerol + H+ + tetradecenoate (n-C14:1) in the cytosol. Lysophospholipase L1 (2-acylglycerophosphoglycerol, n-C14:1) (EC 3.1.1.5), encoded by Brachyspira_aalborgi_PC3997IV__.RAST.CDS.399.
- 1-Acyl-sn-glycero-3-phosphoglycerol (n-C16:0) + H2O => Glycerophosphoglycerol + H+ + Hexadecanoate (n-C16:0) in the cytosol. Lysophospholipase L1 (2-acylglycerophosphoglycerol, n-C16:0) (EC 3.1.1.5), encoded by Brachyspira_aalborgi_PC3997IV__.RAST.CDS.399.
- 1-Acyl-sn-glycero-3-phosphoglycerol (n-C16:1) + H2O => Glycerophosphoglycerol + H+ + Hexadecenoate (n-C16:1) in the cytosol. Lysophospholipase L1 (2-acylglycerophosphoglycerol, n-C16:1) (EC 3.1.1.5), encoded by Brachyspira_aalborgi_PC3997IV__.RAST.CDS.399.
- 1-Acyl-sn-glycero-3-phosphoglycerol (n-C18:0) + H2O => Glycerophosphoglycerol + H+ + octadecanoate (n-C18:0) in the cytosol. Lysophospholipase L1 (2-acylglycerophosphoglycerol, n-C18:0) (EC 3.1.1.5), encoded by Brachyspira_aalborgi_PC3997IV__.RAST.CDS.399.
- 1-Acyl-sn-glycero-3-phosphoglycerol (n-C18:1) + H2O => Glycerophosphoglycerol + H+ + octadecenoate (n-C18:1) in the cytosol. Lysophospholipase L1 (2-acylglycerophosphoglycerol, n-C18:1) (EC 3.1.1.5), encoded by Brachyspira_aalborgi_PC3997IV__.RAST.CDS.399.
- 2-dodecanoyl-sn-glycerol 3-phosphate + H2O => laurate + Glycerol 3-phosphate + 2 H+ in the cytosol. Lysophospholipase L2 (2-acylglycerophosphotidate, n-C12:0) (EC 3.1.1.5), encoded by Brachyspira_aalborgi_PC3997IV__.RAST.CDS.399.
- 2-tetradecanoyl-sn-glycerol 3-phosphate + H2O => Glycerol 3-phosphate + 2 H+ + tetradecanoate (n-C14:0) in the cytosol. Lysophospholipase L2 (2-acylglycerophosphotidate, n-C14:0) (EC 3.1.1.5), encoded by Brachyspira_aalborgi_PC3997IV__.RAST.CDS.399.
- 2-tetradec-7-enoyl-sn-glycerol 3-phosphate + H2O => Glycerol 3-phosphate + 2 H+ + tetradecenoate (n-C14:1) in the cytosol. Lysophospholipase L2 (2-acylglycerophosphotidate, n-C14:1) (EC 3.1.1.5), encoded by Brachyspira_aalborgi_PC3997IV__.RAST.CDS.399.
- 2-hexadecanoyl-sn-glycerol 3-phosphate + H2O => Glycerol 3-phosphate + 2 H+ + Hexadecanoate (n-C16:0) in the cytosol. Lysophospholipase L2 (2-acylglycerophosphotidate, n-C16:0) (EC 3.1.1.5), encoded by Brachyspira_aalborgi_PC3997IV__.RAST.CDS.399.
- 2-hexadec-9-enoyl-sn-glycerol 3-phosphate + H2O => Glycerol 3-phosphate + 2 H+ + Hexadecenoate (n-C16:1) in the cytosol. Lysophospholipase L2 (2-acylglycerophosphotidate, n-C16:1) (EC 3.1.1.5), encoded by Brachyspira_aalborgi_PC3997IV__.RAST.CDS.399.
- 2-octadecanoyl-sn-glycerol 3-phosphate + H2O => Glycerol 3-phosphate + 2 H+ + octadecanoate (n-C18:0) in the cytosol. Lysophospholipase L2 (2-acylglycerophosphotidate, n-C18:0) (EC 3.1.1.5), encoded by Brachyspira_aalborgi_PC3997IV__.RAST.CDS.399.
- 2-octadec-11-enoyl-sn-glycerol 3-phosphate + H2O => Glycerol 3-phosphate + 2 H+ + octadecenoate (n-C18:1) in the cytosol. Lysophospholipase L2 (2-acylglycerophosphotidate, n-C18:1) (EC 3.1.1.5), encoded by Brachyspira_aalborgi_PC3997IV__.RAST.CDS.399.
- 2-Acyl-sn-glycero-3-phosphoethanolamine (n-C12:0) + H2O => laurate + sn-Glycero-3-phosphoethanolamine + H+ in the cytosol. Lysophospholipase L2 (2-acylglycerophosphoethanolamine, n-C12:0) (EC 3.1.1.5), encoded by Brachyspira_aalborgi_PC3997IV__.RAST.CDS.399.
- 2-Acyl-sn-glycero-3-phosphoethanolamine (n-C14:0) + H2O => sn-Glycero-3-phosphoethanolamine + H+ + tetradecanoate (n-C14:0) in the cytosol. Lysophospholipase L2 (2-acylglycerophosphoethanolamine, n-C14:0) (EC 3.1.1.5), encoded by Brachyspira_aalborgi_PC3997IV__.RAST.CDS.399.
- 2-Acyl-sn-glycero-3-phosphoethanolamine (n-C14:1) + H2O => sn-Glycero-3-phosphoethanolamine + H+ + tetradecenoate (n-C14:1) in the cytosol. Lysophospholipase L2 (2-acylglycerophosphoethanolamine, n-C14:1) (EC 3.1.1.5), encoded by Brachyspira_aalborgi_PC3997IV__.RAST.CDS.399.
- 2-Acyl-sn-glycero-3-phosphoethanolamine (n-C16:0) + H2O => sn-Glycero-3-phosphoethanolamine + H+ + Hexadecanoate (n-C16:0) in the cytosol. Lysophospholipase L2 (2-acylglycerophosphoethanolamine, n-C16:0) (EC 3.1.1.5), encoded by Brachyspira_aalborgi_PC3997IV__.RAST.CDS.399.
- 2-Acyl-sn-glycero-3-phosphoethanolamine (n-C16:1) + H2O => sn-Glycero-3-phosphoethanolamine + H+ + Hexadecenoate (n-C16:1) in the cytosol. Lysophospholipase L2 (2-acylglycerophosphoethanolamine, n-C16:1) (EC 3.1.1.5), encoded by Brachyspira_aalborgi_PC3997IV__.RAST.CDS.399.
- 2-Acyl-sn-glycero-3-phosphoethanolamine (n-C18:0) + H2O => sn-Glycero-3-phosphoethanolamine + H+ + octadecanoate (n-C18:0) in the cytosol. Lysophospholipase L2 (2-acylglycerophosphoethanolamine, n-C18:0) (EC 3.1.1.5), encoded by Brachyspira_aalborgi_PC3997IV__.RAST.CDS.399.
- 2-Acyl-sn-glycero-3-phosphoethanolamine (n-C18:1) + H2O => sn-Glycero-3-phosphoethanolamine + H+ + octadecenoate (n-C18:1) in the cytosol. Lysophospholipase L2 (2-acylglycerophosphoethanolamine, n-C18:1) (EC 3.1.1.5), encoded by Brachyspira_aalborgi_PC3997IV__.RAST.CDS.399.
- 2-Acyl-sn-glycero-3-phosphoglycerol (n-C12:0) + H2O => laurate + Glycerophosphoglycerol + H+ in the cytosol. Lysophospholipase L2 (2-acylglycerophosphoglycerol, n-C12:0) (EC 3.1.1.5), encoded by Brachyspira_aalborgi_PC3997IV__.RAST.CDS.399.
- 2-Acyl-sn-glycero-3-phosphoglycerol (n-C14:0) + H2O => Glycerophosphoglycerol + H+ + tetradecanoate (n-C14:0) in the cytosol. Lysophospholipase L2 (2-acylglycerophosphoglycerol, n-C14:0) (EC 3.1.1.5), encoded by Brachyspira_aalborgi_PC3997IV__.RAST.CDS.399.
- 2-Acyl-sn-glycero-3-phosphoglycerol (n-C14:1) + H2O => Glycerophosphoglycerol + H+ + tetradecenoate (n-C14:1) in the cytosol. Lysophospholipase L2 (2-acylglycerophosphoglycerol, n-C14:1) (EC 3.1.1.5), encoded by Brachyspira_aalborgi_PC3997IV__.RAST.CDS.399.
- 2-Acyl-sn-glycero-3-phosphoglycerol (n-C16:0) + H2O => Glycerophosphoglycerol + H+ + Hexadecanoate (n-C16:0) in the cytosol. Lysophospholipase L2 (2-acylglycerophosphoglycerol, n-C16:0) (EC 3.1.1.5), encoded by Brachyspira_aalborgi_PC3997IV__.RAST.CDS.399.
- 2-Acyl-sn-glycero-3-phosphoglycerol (n-C16:1) + H2O => Glycerophosphoglycerol + H+ + Hexadecenoate (n-C16:1) in the cytosol. Lysophospholipase L2 (2-acylglycerophosphoglycerol, n-C16:1) (EC 3.1.1.5), encoded by Brachyspira_aalborgi_PC3997IV__.RAST.CDS.399.
- 2-Acyl-sn-glycero-3-phosphoglycerol (n-C18:0) + H2O => Glycerophosphoglycerol + H+ + octadecanoate (n-C18:0) in the cytosol. Lysophospholipase L2 (2-acylglycerophosphoglycerol, n-C18:0) (EC 3.1.1.5), encoded by Brachyspira_aalborgi_PC3997IV__.RAST.CDS.399.
- 2-Acyl-sn-glycero-3-phosphoglycerol (n-C18:1) + H2O => Glycerophosphoglycerol + H+ + octadecenoate (n-C18:1) in the cytosol. Lysophospholipase L2 (2-acylglycerophosphoglycerol, n-C18:1) (EC 3.1.1.5), encoded by Brachyspira_aalborgi_PC3997IV__.RAST.CDS.399.